# Protein biosynthesis > ribosome biogenesis > large ribosomal subunit (LSU) > LSU proteome > component RPL7

Organism: Aquilegia oxysepala
Source: MapMan bin assignment (PLAZA 5.0)

Genes assigned to this bin (4):
Aqoxy5G00117 Aqoxy5G00735 Aqoxy7G02887 Aqoxy7G03466

Identifier: 17.1.2.1.5
Parent bin: Protein biosynthesis > ribosome biogenesis > large ribosomal subunit (LSU) > LSU proteome
